MapMan bin: Protein biosynthesis > ribosome biogenesis > large ribosomal subunit (LSU) > LSU proteome > component RPL32
Species: Brachypodium distachyon
Database: MapMan bin assignment (PLAZA 5.0)
Identifier: 17.1.2.1.33
Parent bin: Protein biosynthesis > ribosome biogenesis > large ribosomal subunit (LSU) > LSU proteome

Genes assigned to this bin (4):
- LOC100837015 (60S ribosomal protein L32-1)
- LOC100837803 (60S ribosomal protein L32-1)
- LOC100838317 (60S ribosomal protein L32-1)
- LOC100837622 (60S ribosomal protein L32-1)
